Folate Metabolism in Dermatophilus congolensis DSM 44180 NBRC 105199
Subsystem of EMBL GEMs Dermatophilus congolensis DSM 44180 NBRC 105199, a genome-scale metabolic model of Dermatophilus congolensis DSM 44180 NBRC 105199. It holds 12 reactions and 11 genes.
The model file names no subsystems; reactions are grouped by the subsystem or pathway that their identifiers have in BiGG, VMH, KEGG or MetaCyc, so a group may be only a fragment of its pathway.

1. Folate reductase, EC 1.5.1.3
   NADPH + Folate -> 7,8-Dihydrofolate + NADP+  (cytosol)
   Genes: WP_028327671.1

2. Formate-tetrahydrofolate ligase, EC 6.3.4.3
   ATP + Formate + 5,6,7,8-Tetrahydrofolate -> 10-Formyltetrahydrofolate + ADP + Phosphate  (cytosol)
   Genes: WP_034401666.1

3. Methenyltetrahydrofolate cyclohydrolase, EC 3.5.4.9
   H2O + 5,10-Methenyltetrahydrofolate <-> 10-Formyltetrahydrofolate + H+  (cytosol)
   Genes: CKV89_RS03680 [WP_028327642_1] or WP_034401666.1

4. Glycolaldehyde dehydrogenase, EC 1.2.1.21
   Glycolaldehyde + H2O + NAD+ -> Glycolate + 2 H+ + NADH  (cytosol)
   Genes: CKV89_RS05885 [WP_028327997_1]

5. Glycine Cleavage System, EC 2.1.2.10
   Glycine + NAD+ + 5,6,7,8-Tetrahydrofolate -> CO2 + 5,10-Methylenetetrahydrofolate + NADH + Ammonium  (cytosol)
   Genes: gcvH [WP_028326232_1]

6. Methylenetetrahydrofolate dehydrogenase (NADP), EC 1.5.1.5
   5,10-Methylenetetrahydrofolate + NADP+ <-> 5,10-Methenyltetrahydrofolate + NADPH  (cytosol)
   Genes: CKV89_RS03680 [WP_028327642_1]

7. Tetrahydrofolate aminomethyltransferase, EC 2.1.2.10
   H2O + 5,10-Methenyltetrahydrofolate -> 5-Formyltetrahydrofolate + H+  (cytosol)
   Genes: CKV89_RS04915 [WP_028327048_1]

8. Aminomethyltransferase, EC 2.1.2.10
   5-Formyltetrahydrofolate + H+ -> H2O + 5,10-Methenyltetrahydrofolate  (cytosol)
   Genes: gcvT [WP_028326359_1] or WP_084440904.1

9. Methylenetetrahydrofolate dehydrogenase  NAD, EC 1.5.1.15
   5,10-Methylenetetrahydrofolate + NAD+ -> 5,10-Methenyltetrahydrofolate + NADH  (cytosol)
   Genes: CKV89_RS03680 [WP_028327642_1]

10. 5 10 methylenetetrahydrofolatereductase  NADPH, EC 1.5.1.20
   2 H+ + 5,10-Methylenetetrahydrofolate + NADPH -> 5-Methyltetrahydrofolate + NADP+  (cytosol)
   Genes: CKV89_RS06950 [WP_028327831_1]

11. 2-amino-4-hydroxy-6-hydroxymethyldihydropteridine diphosphokinase
   ATP + 2 Amino 4 hydroxy 6 hydroxymethyl 7 8 dihydropteridine -> AMP + H+ + 2 Amino 4 hydroxy 6 hydroxymethyl 7 8 dihydropteridine diphosphate  (cytosol)
   Genes: folK [WP_084441213_1]

12. Dihydropteroate synthase, EC 2.5.1.15
   4-Aminobenzoate + 2 Amino 4 hydroxy 6 hydroxymethyl 7 8 dihydropteridine diphosphate -> Dihydropteroate + Diphosphate  (cytosol)
   Genes: WP_084441256.1

Genes: WP_084441256.1, WP_028327671.1, gcvT, WP_084440904.1, WP_034401666.1, CKV89_RS05885, gcvH, folK, CKV89_RS03680, CKV89_RS06950, CKV89_RS04915